A KEGG organism pathway
Organism: Pieris rapae (cabbage white) (Eukaryotes > Animals > Insects > Lepidoptera)
The steps and any description are KEGG's general ones. This genome's genes are matched to them by orthology.

[Interactions and regulation (reference wiring, genes placed by orthology)]
  fj inhibits ds.
  ds binds ft.
  ft indirectly inhibits dachs.
  ft activates ex.
  dachs inhibits wts.
  wts inhibits yki by phosphorylation.
  ex binds Mer.
  ex activates hpo.
  Mer binds kibra.
  Mer activates sav.
  kibra activates sav.
  hpo activates wts and mats by phosphorylation.
  ed binds ed.
  ed binds 110993588 [ACTB_G1]/110993589 [ACTB_G1].
  110993588 [ACTB_G1]/110993589 [ACTB_G1] indirectly inhibits wts.
  dco activates ft by phosphorylation.
  lft activates ft.
  l(2)gl inhibits aPKC.
  wgn indirectly activates bsk.
  bsk indirectly inhibits wts.
  Gug binds ft.
  app indirectly activates dachs.
  fj activates ft.
  p53 activates hpo.
  The complex of yki + scalloped induces expression of Cyce, Myc, ex, kibra, fj, crb, dally, wg, vn and 110995527 [KRN].
  crb binds crb.
  crb activates ex.
  jub inhibits sav and wts.
  l(2)gl indirectly inhibits yki.
  The complex of hth + yki induces expression of Myc.

[Genes]
  lft (110995738): protein limb expression 1 homolog isoform X1 [K16673]
  fj (111000722): extracellular serine/threonine protein kinase four-jointed [K16674]
  ds (110999268): protein dachsous [K16507]
  ft (110996021): cadherin-related tumor suppressor [K16669]
  dco (110993581): casein kinase I [K08960; EC 2.7.11.1]
  Gug (111001035): arginine-glutamic acid dipeptide repeats protein [K05628]
  app (110997863): palmitoyltransferase ZDHHC9 [K16675; EC 2.3.1.225]
  110993335: lipoma-preferred partner homolog [K16676]
  110991674: lipoma-preferred partner homolog [K16676]
  dachs (111002923): unconventional myosin-IXAa isoform X1 [K16677]
  l(2)gl (110999052): lethal(2) giant larvae protein homolog 1 isoform X1 [K06094]
  aPKC (110997707): atypical protein kinase C isoform X1 [K06069; EC 2.7.11.13]
  mts (110995428): serine/threonine-protein phosphatase 2A catalytic subunit beta isoform [K04382; EC 3.1.3.16]
  Pp2A-29B (110998917): serine/threonine-protein phosphatase PP2A 65 kDa regulatory subunit [K03456]
  tws (111002909): serine/threonine-protein phosphatase 2A 55 kDa regulatory subunit B alpha isoform isoform X1 [K04354]
  p53 (111001134): cellular tumor antigen p53 [K10149]
  wgn (110996115): tumor necrosis factor receptor superfamily member wengen [K16679]
  bsk (110999109): stress-activated protein kinase JNK isoform X1 [K04440; EC 2.7.11.24]
  ed (111001126): hemicentin-2 [K16680]
  110993588: actin, cytoplasmic A3a [K05692]
  110993589: actin-5C [K05692]
  crb (110991839): protein crumbs [K16681]
  baz (110991573): partitioning defective 3 homolog isoform X1 [K04237]
  par-6 (110999002): partitioning defective protein 6 [K06093]
  sdt (110991626): protein PALS1 isoform X1 [K06091]
  110995083: uncharacterized protein LOC110995083 [K06095]
  Patj (110995791): patj homolog [K06095]
  jub (111001602): LIM domain-containing protein jub [K16682]
  scrib (111001652): protein lap4 isoform X1 [K16175]
  110996950: disks large homolog 2-like [K12076]
  dlg1 (110994339): disks large 1 tumor suppressor protein isoform X1 [K12076]
  Dlg5 (110993946): disks large homolog 5 isoform X1 [K24050]
  ex (110992239): protein expanded [K16683]
  Mer (110997076): merlin [K16684]
  kibra (110994044): protein kibra isoform X1 [K16685]
  hpo (111000794): serine/threonine-protein kinase 4 isoform X1 [K04412]
  sav (110997465): protein salvador homolog 1 [K16686]
  wts (111001059): serine/threonine-protein kinase Warts [K08791; EC 2.7.11.1]
  mats (111003120): MOB kinase activator-like 1 [K06685]
  yki (110994345): transcriptional coactivator YAP1-A isoform X1 [K16687]
  14-3-3zeta (110994768): 14-3-3 protein zeta isoform X1 [K16197]
  14-3-3epsilon (110998237): 14-3-3 protein epsilon [K06630]
  Mad (110996082): protein mothers against dpp [K04676]
  scalloped (111001221): transcriptional enhancer factor TEF-1 isoform X1 [K09448]
  hth (111001315): homeobox protein homothorax isoform X1 [K16672]
  Cyce (110994971): G1/S-specific cyclin-E [K06626]
  Myc (110995053): myc proto-oncogene protein [K04377]
  dally (110997131): division abnormally delayed protein isoform X1 [K02306]
  wg (110994216): protein Wnt-1 [K03209]
  vn (110997898): protein vein isoform X1 [K16690]
  110995527: pro-epidermal growth factor-like [K16691]

Name of this pathway: Hippo signaling pathway - fly - Pieris rapae (cabbage white)
KEGG pathway prap04391
Class: Environmental Information Processing > Signal transduction

Hippo signaling is an evolutionarily conserved signaling pathway that controls organ size during development from flies to humans. The core of the drosophila pathway is a kinase cascade consisting of four proteins including Hippo, Salvador, Warts and Mats. Upon activation by stimuli such as high cell density in cell culture, the Hippo pathway kinase cascade phosphorylates and inhibits the transcriptional co-activator Yorkie, thereby promoting cell apoptosis and restricting organ size overgrowth. When the Hippo pathway is inactivated, Yorkie translocates into the nucleus to bind to transcriptional factors to promote cell growth and proliferation.

[Related pathways]
  TGF-beta signaling pathway
